FAD biosynthesis in Maricaulis salignorans

Class: Cofactor biosynthesis. Proteins placed by automatic annotation (unreviewed entries).

Sub-pathway: FAD from FMN
Step 1 of 1: FAD synthase (EC 2.7.7.2); riboflavin kinase (EC 2.7.1.26). Genes: SAMN04488568_10899 (A0A1G9S466)
  FMN + ATP + H(+) = FAD + diphosphate [RHEA:17237]
  riboflavin + ATP = FMN + ADP + H(+) [RHEA:14357]
